Tetrahydrobiopterin biosynthesis in Anopheles sinensis

Class: Cofactor biosynthesis. Proteins placed by automatic annotation (unreviewed entries).

Other members. Genes: ASIC006531 (A0A084VMJ8)
